Protein homeostasis > ubiquitin-proteasome system > membrane-associated protein degradation > ER-associated protein degradation (ERAD)
Petunia axillaris, MapMan bin assignment (PLAZA 5.0)

Identifier: 19.2.4.2
Parent bin: Protein homeostasis > ubiquitin-proteasome system > membrane-associated protein degradation
Child terms with annotated genes: Protein homeostasis > ubiquitin-proteasome system > membrane-associated protein degradation > ER-associated protein degradation (ERAD) > HRD1 E3 ubiquitin ligase complex (9); Protein homeostasis > ubiquitin-proteasome system > membrane-associated protein degradation > ER-associated protein degradation (ERAD) > substrate extraction (4); Protein homeostasis > ubiquitin-proteasome system > membrane-associated protein degradation > ER-associated protein degradation (ERAD) > substrate processing (4); Protein homeostasis > ubiquitin-proteasome system > membrane-associated protein degradation > ER-associated protein degradation (ERAD) > delivery to proteasome (8)

Protein homeostasis > ubiquitin-proteasome system > membrane-associated protein degradation > ER-associated protein degradation (ERAD) > HRD1 E3 ubiquitin ligase complex (9):
Peaxi162Scf00015g00147, Peaxi162Scf00036g00016, Peaxi162Scf00088g00520, Peaxi162Scf00102g00106, Peaxi162Scf00314g00235, Peaxi162Scf00745g00863, Peaxi162Scf00760g00129, Peaxi162Scf00815g00355, Peaxi162Scf01600g00016

Protein homeostasis > ubiquitin-proteasome system > membrane-associated protein degradation > ER-associated protein degradation (ERAD) > substrate extraction (4):
Peaxi162Scf00262g00618, Peaxi162Scf00420g00345, Peaxi162Scf00420g00342, Peaxi162Scf00298g00612

Protein homeostasis > ubiquitin-proteasome system > membrane-associated protein degradation > ER-associated protein degradation (ERAD) > substrate processing (4):
Peaxi162Scf00016g01034, Peaxi162Scf00128g01757, Peaxi162Scf00166g00825, Peaxi162Scf00282g00225

Protein homeostasis > ubiquitin-proteasome system > membrane-associated protein degradation > ER-associated protein degradation (ERAD) > delivery to proteasome (8):
Peaxi162Scf00314g00930, Peaxi162Scf00580g00419, Peaxi162Scf00501g00129, Peaxi162Scf00814g00225, Peaxi162Scf00086g00916, Peaxi162Scf01446g00004, Peaxi162Scf00442g00029, Peaxi162Scf00219g00158
